Coenzyme metabolism > biotin biosynthesis
Daucus carota, MapMan bin assignment (PLAZA 5.0)

Identifier: 7.6
Parent bin: Coenzyme metabolism
Child terms with annotated genes: Coenzyme metabolism > biotin biosynthesis > 7-keto-8-aminopelargonic acid (KAPA) synthase (1); Coenzyme metabolism > biotin biosynthesis > bifunctional diaminopelargonic acid (DAPA) aminotransferase and dethiobiotin synthetase (1); Coenzyme metabolism > biotin biosynthesis > biotin synthase (1); Coenzyme metabolism > biotin biosynthesis > biotin:protein ligase (2)

Coenzyme metabolism > biotin biosynthesis > 7-keto-8-aminopelargonic acid (KAPA) synthase (1):
DCAR_020180

Coenzyme metabolism > biotin biosynthesis > bifunctional diaminopelargonic acid (DAPA) aminotransferase and dethiobiotin synthetase (1):
- DCAR_009913

Coenzyme metabolism > biotin biosynthesis > biotin synthase (1):
DCAR_029917

Coenzyme metabolism > biotin biosynthesis > biotin:protein ligase (2):
- DCAR_024544
- DCAR_024606
